A KEGG organism pathway
Organism: Lactobacillus ultunensis (Prokaryotes > Bacteria > Bacilli > Lactobacillus)
Projected from a reference pathway through KEGG orthologs, so not all of it need apply to this organism.

Reaction sequence 1
1. L-Aspartate => 4-Phospho-L-aspartate. ATP + L-Aspartate <=> ADP + 4-Phospho-L-aspartate (R00480, EC 2.7.2.4). Catalysed by aspartate kinase: H4B44_06850, H4B44_04810.
2. 4-Phospho-L-aspartate => L-Aspartate 4-semialdehyde. L-Aspartate 4-semialdehyde + Orthophosphate + NADP+ <=> 4-Phospho-L-aspartate + NADPH + H+ (R02291, EC 1.2.1.11). Catalysed by aspartate-semialdehyde dehydrogenase: H4B44_06815.
3. L-Aspartate 4-semialdehyde <=> L-Homoserine. L-Homoserine + NAD+ <=> L-Aspartate 4-semialdehyde + NADH + H+ (R01773, EC 1.1.1.3). Catalysed by homoserine dehydrogenase: H4B44_04820. Alternatively: L-Homoserine + NADP+ <=> L-Aspartate 4-semialdehyde + NADPH + H+ (R01775, EC 1.1.1.3). Catalysed by homoserine dehydrogenase: H4B44_04820.
4. L-Homoserine => O-Phospho-L-homoserine. ATP + L-Homoserine <=> ADP + O-Phospho-L-homoserine (R01771, EC 2.7.1.39). Catalysed by homoserine kinase: H4B44_04825.
5. O-Phospho-L-homoserine => L-Threonine. O-Phospho-L-homoserine + H2O <=> L-Threonine + Orthophosphate (R01466, EC 4.2.3.1). Catalysed by threonine synthase: H4B44_04815.

Further reactions
  Glycine <=> L-Serine. 5,10-Methylenetetrahydrofolate + Glycine + H2O <=> Tetrahydrofolate + L-Serine (R00945, EC 2.1.2.1). Catalysed by glycine hydroxymethyltransferase: H4B44_01640.
  L-Serine => Pyruvate. L-Serine <=> Pyruvate + Ammonia (R00220, EC 4.3.1.17). Catalysed by L-serine dehydratase: sdaAA (H4B44_04050), H4B44_04055.
  D-Glycerate => 2-Phospho-D-glycerate. D-Glycerate + ATP <=> 2-Phospho-D-glycerate + ADP (R08572, EC 2.7.1.165). Catalysed by glycerate 2-kinase: H4B44_07570.
  2-Phospho-D-glycerate <=> 3-Phospho-D-glycerate (R01518, EC 5.4.2.11). Catalysed by 2,3-bisphosphoglycerate-dependent phosphoglycerate mutase: H4B44_01045, H4B44_02050.

This pathway is Glycine, serine and threonine metabolism - Lactobacillus ultunensis.
KEGG pathway luu00260
Class: Metabolism > Amino acid metabolism

Modules complete in this genome
  Threonine biosynthesis, aspartate => homoserine => threonine (M00018)
